Pathway: Purine metabolism - Pseudomonas brassicacearum subsp. brassicacearum NFM421
KEGG pathway pba00230
Organism: Pseudomonas brassicacearum subsp. brassicacearum NFM421 (Prokaryotes > Bacteria > other Gammaproteobacteria > Pseudomonas)
Projected from a reference pathway through KEGG orthologs, so not all of it need apply to this organism.
Class: Metabolism > Nucleotide metabolism

De novo purine biosynthesis, PRPP + glutamine => IMP (module M00048, complete in this genome)
Step 1: 5-Phospho-alpha-D-ribose 1-diphosphate + L-Glutamine => 5-Phosphoribosylamine. 5-Phosphoribosylamine + Diphosphate + L-Glutamate <=> L-Glutamine + 5-Phospho-alpha-D-ribose 1-diphosphate + H2O (R01072, EC 2.4.2.14). Catalysed by amidophosphoribosyltransferase: PSEBR_a3855.
Step 2: 5-Phosphoribosylamine => 5'-Phosphoribosylglycinamide. ATP + 5-Phosphoribosylamine + Glycine <=> ADP + Orthophosphate + 5'-Phosphoribosylglycinamide (R04144, EC 6.3.4.13). Catalysed by phosphoribosylamine---glycine ligase: PSEBR_a626.
Step 3: 5'-Phosphoribosylglycinamide => 5'-Phosphoribosyl-N-formylglycinamide. 10-Formyltetrahydrofolate + 5'-Phosphoribosylglycinamide <=> Tetrahydrofolate + 5'-Phosphoribosyl-N-formylglycinamide (R04325, EC 2.1.2.2). Catalysed by phosphoribosylglycinamide formyltransferase 1: PSEBR_a4254. Alternatively: Formate + ATP + 5'-Phosphoribosylglycinamide <=> ADP + Orthophosphate + 5'-Phosphoribosyl-N-formylglycinamide (R06974, EC 6.3.1.21). Catalysed by phosphoribosylglycinamide formyltransferase 2: PSEBR_a4531.
Step 4: 5'-Phosphoribosyl-N-formylglycinamide => 2-(Formamido)-N1-(5'-phosphoribosyl)acetamidine. ATP + 5'-Phosphoribosyl-N-formylglycinamide + L-Glutamine + H2O <=> ADP + Orthophosphate + 2-(Formamido)-N1-(5'-phosphoribosyl)acetamidine + L-Glutamate (R04463, EC 6.3.5.3). Catalysed by phosphoribosylformylglycinamidine synthase: PSEBR_a4549.
Step 5: 2-(Formamido)-N1-(5'-phosphoribosyl)acetamidine => Aminoimidazole ribotide. ATP + 2-(Formamido)-N1-(5'-phosphoribosyl)acetamidine <=> ADP + Orthophosphate + Aminoimidazole ribotide (R04208, EC 6.3.3.1). Catalysed by phosphoribosylformylglycinamidine cyclo-ligase: PSEBR_a4253.
Step 6: Aminoimidazole ribotide => 5-Carboxyamino-1-(5-phospho-D-ribosyl)imidazole. ATP + Aminoimidazole ribotide + HCO3- <=> ADP + Orthophosphate + 5-Carboxyamino-1-(5-phospho-D-ribosyl)imidazole (R07404, EC 6.3.4.18). Catalysed by 5-(carboxyamino)imidazole ribonucleotide synthase: PSEBR_a112.
Step 7: 5-Carboxyamino-1-(5-phospho-D-ribosyl)imidazole <=> 1-(5-Phospho-D-ribosyl)-5-amino-4-imidazolecarboxylate (R07405, EC 5.4.99.18). Catalysed by 5-(carboxyamino)imidazole ribonucleotide mutase: PSEBR_a111.
Step 8: 1-(5-Phospho-D-ribosyl)-5-amino-4-imidazolecarboxylate <=> 1-(5'-Phosphoribosyl)-5-amino-4-(N-succinocarboxamide)-imidazole. ATP + 1-(5-Phospho-D-ribosyl)-5-amino-4-imidazolecarboxylate + L-Aspartate <=> ADP + Orthophosphate + 1-(5'-Phosphoribosyl)-5-amino-4-(N-succinocarboxamide)-imidazole (R04591, EC 6.3.2.6). Catalysed by phosphoribosylaminoimidazole-succinocarboxamide synthase: PSEBR_a1350.
Step 9: 1-(5'-Phosphoribosyl)-5-amino-4-(N-succinocarboxamide)-imidazole <=> 1-(5'-Phosphoribosyl)-5-amino-4-imidazolecarboxamide. 1-(5'-Phosphoribosyl)-5-amino-4-(N-succinocarboxamide)-imidazole <=> Fumarate + 1-(5'-Phosphoribosyl)-5-amino-4-imidazolecarboxamide (R04559, EC 4.3.2.2). Catalysed by adenylosuccinate lyase: PSEBR_a3576.
Step 10: 1-(5'-Phosphoribosyl)-5-amino-4-imidazolecarboxamide => 1-(5'-Phosphoribosyl)-5-formamido-4-imidazolecarboxamide. 10-Formyltetrahydrofolate + 1-(5'-Phosphoribosyl)-5-amino-4-imidazolecarboxamide <=> Tetrahydrofolate + 1-(5'-Phosphoribosyl)-5-formamido-4-imidazolecarboxamide (R04560, EC 2.1.2.3). Catalysed by phosphoribosylaminoimidazolecarboxamide formyltransferase / IMP cyclohydrolase: PSEBR_a627.
Step 11: 1-(5'-Phosphoribosyl)-5-formamido-4-imidazolecarboxamide <=> IMP. IMP + H2O <=> 1-(5'-Phosphoribosyl)-5-formamido-4-imidazolecarboxamide (R01127, EC 3.5.4.10). Catalysed by phosphoribosylaminoimidazolecarboxamide formyltransferase / IMP cyclohydrolase: PSEBR_a627.

Adenine ribonucleotide degradation, AMP => Urate (module M00958, complete in this genome)
Step 1: AMP => IMP. Reaction R00181. No gene is listed for this step.
Step 2: IMP => Inosine. IMP + H2O <=> Inosine + Orthophosphate (R01126, EC 3.1.3.5, 3.1.3.-). Catalysed by 5'-nucleotidase: PSEBR_a1609; 5'/3'-nucleotidase: putative acid phosphatase (PSEBR_a1093); GMP/IMP 5'-nucleotidase: PSEBR_a298.
Step 3: From the substrate of step 1: AMP => Adenosine. AMP + H2O <=> Adenosine + Orthophosphate (R00183, EC 3.1.3.5). Catalysed by 5'-nucleotidase: PSEBR_a1609; 5'/3'-nucleotidase: putative acid phosphatase.
Step 4: Adenosine => Inosine. Adenosine + H2O <=> Inosine + Ammonia (R01560, EC 3.5.4.4). Catalysed by purine-nucleoside/S-methyl-5'-thioadenosine phosphorylase / adenosine deaminase: PSEBR_a4840.
Step 5: Inosine <=> Hypoxanthine. Inosine + Orthophosphate <=> Hypoxanthine + alpha-D-Ribose 1-phosphate (R01863, EC 2.4.2.1). Catalysed by purine-nucleoside/S-methyl-5'-thioadenosine phosphorylase / adenosine deaminase: PSEBR_a4840; purine/pyrimidine-nucleoside phosphorylase: PSEBR_a1657.
Step 6: Hypoxanthine => Xanthine. Hypoxanthine + NAD+ + H2O <=> Xanthine + NADH + H+ (R01768, EC 1.17.1.4). Catalysed by xanthine dehydrogenase YagR molybdenum-binding subunit: PSEBR_a4899; xanthine dehydrogenase YagS FAD-binding subunit: PSEBR_a4900; xanthine dehydrogenase small subunit: PSEBR_a1703; xanthine dehydrogenase large subunit: PSEBR_a1702; xanthine dehydrogenase YagT iron-sulfur-binding subunit: PSEBR_a4901.
Step 7: Xanthine => Urate. Xanthine + NAD+ + H2O <=> Urate + NADH + H+ (R02103, EC 1.17.1.4). Catalysed by xanthine dehydrogenase YagR molybdenum-binding subunit: PSEBR_a4899; xanthine dehydrogenase YagS FAD-binding subunit: PSEBR_a4900; xanthine dehydrogenase small subunit: PSEBR_a1703; xanthine dehydrogenase large subunit: PSEBR_a1702; xanthine dehydrogenase YagT iron-sulfur-binding subunit: PSEBR_a4901.

Guanine ribonucleotide biosynthesis, IMP => GDP,GTP (module M00050, complete in this genome)
Step 1: IMP => Xanthosine 5'-phosphate. IMP + NAD+ + H2O <=> Xanthosine 5'-phosphate + NADH + H+ (R01130, EC 1.1.1.205). Catalysed by IMP dehydrogenase: PSEBR_a949.
Step 2: Xanthosine 5'-phosphate => GMP. ATP + Xanthosine 5'-phosphate + Ammonia <=> AMP + Diphosphate + GMP (R01230, EC 6.3.5.2). Catalysed by GMP synthase (glutamine-hydrolysing): PSEBR_a950. Alternatively: ATP + Xanthosine 5'-phosphate + L-Glutamine + H2O <=> AMP + Diphosphate + GMP + L-Glutamate (R01231, EC 6.3.5.2). Catalysed by GMP synthase (glutamine-hydrolysing): PSEBR_a950.
Step 3: GMP <=> GDP. ATP + GMP <=> ADP + GDP (R00332, EC 2.7.4.8). Catalysed by guanylate kinase: PSEBR_a5530.
Step 4: GDP <=> GTP. ATP + GDP <=> ADP + GTP (R00330, EC 2.7.4.6). Catalysed by nucleoside-diphosphate kinase: PSEBR_a932.

Adenine ribonucleotide biosynthesis, IMP => ADP,ATP (module M00049, complete in this genome)
Step 1: IMP => N6-(1,2-Dicarboxyethyl)-AMP. GTP + IMP + L-Aspartate <=> GDP + Orthophosphate + N6-(1,2-Dicarboxyethyl)-AMP (R01135, EC 6.3.4.4). Catalysed by adenylosuccinate synthase: PSEBR_a546.
Step 2: N6-(1,2-Dicarboxyethyl)-AMP => AMP. N6-(1,2-Dicarboxyethyl)-AMP <=> Fumarate + AMP (R01083, EC 4.3.2.2). Catalysed by adenylosuccinate lyase: PSEBR_a3576.
Step 3: AMP <=> ADP. ATP + AMP <=> 2 ADP (R00127, EC 2.7.4.3). Catalysed by adenylate kinase: PSEBR_a1034.
Step 4: ADP <=> ATP. ATP + NDP <=> ADP + Nucleoside triphosphate (R00331, EC 2.7.4.6). Catalysed by nucleoside-diphosphate kinase: PSEBR_a932.

Deoxyribonucleotide biosynthesis, ADP/GDP/CDP/UDP => dATP/dGTP/dCTP/dUTP (module M00053, complete in this genome)
Step 1: ADP => dADP. dADP + Thioredoxin disulfide + H2O <=> Thioredoxin + ADP (R02017, EC 1.17.4.1). Catalysed by ribonucleoside-diphosphate reductase alpha chain: PSEBR_a4283; ribonucleoside-diphosphate reductase beta chain: PSEBR_a4328.
Step 2: dADP <=> dATP. ATP + dADP <=> ADP + dATP (R01137, EC 2.7.4.6). Catalysed by nucleoside-diphosphate kinase: PSEBR_a932.
Step 3: New starting compound: GDP => dGDP. dGDP + Thioredoxin disulfide + H2O <=> GDP + Thioredoxin (R02019, EC 1.17.4.1). Catalysed by ribonucleoside-diphosphate reductase alpha chain: PSEBR_a4283; ribonucleoside-diphosphate reductase beta chain: PSEBR_a4328.
Step 4: dGDP <=> dGTP. ATP + dGDP <=> ADP + dGTP (R01857, EC 2.7.4.6). Catalysed by nucleoside-diphosphate kinase: PSEBR_a932.
Step 5: New starting compound: CDP => dCDP. dCDP + Thioredoxin disulfide + H2O <=> Thioredoxin + CDP (R02024, EC 1.17.4.1). Catalysed by ribonucleoside-diphosphate reductase alpha chain: PSEBR_a4283; ribonucleoside-diphosphate reductase beta chain: PSEBR_a4328.
Step 6: dCDP => dCTP. ATP + dCDP <=> ADP + dCTP (R02326, EC 2.7.4.6). Catalysed by nucleoside-diphosphate kinase: PSEBR_a932.
Step 7: New starting compound: UDP => dUDP. dUDP + Thioredoxin disulfide + H2O <=> Thioredoxin + UDP (R02018, EC 1.17.4.1). Catalysed by ribonucleoside-diphosphate reductase alpha chain: PSEBR_a4283; ribonucleoside-diphosphate reductase beta chain: PSEBR_a4328.
Step 8: dUDP => dUTP. ATP + dUDP <=> ADP + dUTP (R02331, EC 2.7.4.6). Catalysed by nucleoside-diphosphate kinase: PSEBR_a932.

Guanine ribonucleotide degradation, GMP => Urate (module M00959, complete in this genome)
Step 1: GMP => Guanosine. GMP + H2O <=> Guanosine + Orthophosphate (R01227, EC 3.1.3.5, 3.1.3.-). Catalysed by 5'-nucleotidase: PSEBR_a1609; 5'/3'-nucleotidase: putative acid phosphatase; GMP/IMP 5'-nucleotidase: PSEBR_a298.
Step 2: Guanosine <=> Guanine. Guanosine + Orthophosphate <=> Guanine + alpha-D-Ribose 1-phosphate (R02147, EC 2.4.2.1). Catalysed by purine-nucleoside/S-methyl-5'-thioadenosine phosphorylase / adenosine deaminase: PSEBR_a4840; purine/pyrimidine-nucleoside phosphorylase: PSEBR_a1657.
Step 3: Guanine => Xanthine. Guanine + H2O <=> Xanthine + Ammonia (R01676, EC 3.5.4.3). Catalysed by guanine deaminase: PSEBR_a1700.
Step 4: Xanthine => Urate. Reaction R02103 (PSEBR_a4899, PSEBR_a4900, PSEBR_a1703, PSEBR_a1702, PSEBR_a4901), as in step 7 of module M00958.

Purine degradation, xanthine => urea (module M00546, partly present)
Step 1: Xanthine => Urate. Reaction R02103 (PSEBR_a4899, PSEBR_a4900, PSEBR_a1703, PSEBR_a1702, PSEBR_a4901), as in step 7 of module M00958.
Step 2: Urate => 5-Hydroxyisourate. Reaction R02106 or R09514. No gene is listed for this step.
Step 3: 5-Hydroxyisourate => 5-Hydroxy-2-oxo-4-ureido-2,5-dihydro-1H-imidazole-5-carboxylate. 5-Hydroxyisourate + H2O <=> 5-Hydroxy-2-oxo-4-ureido-2,5-dihydro-1H-imidazole-5-carboxylate (R06601, EC 3.5.2.17). Catalysed by 5-hydroxyisourate hydrolase: PSEBR_c2g88.
Step 4: 5-Hydroxy-2-oxo-4-ureido-2,5-dihydro-1H-imidazole-5-carboxylate => (S)-Allantoin. 5-Hydroxy-2-oxo-4-ureido-2,5-dihydro-1H-imidazole-5-carboxylate <=> (S)-Allantoin + CO2 (R06604, EC 4.1.1.97). Catalysed by 2-oxo-4-hydroxy-4-carboxy-5-ureidoimidazoline decarboxylase: PSEBR_a4185.
Step 5: (S)-Allantoin <=> Allantoate. (S)-Allantoin + H2O <=> Allantoate (R02425, EC 3.5.2.5). Catalysed by allantoinase: PSEBR_a4184.
Step 6: Allantoate <=> Urea. Allantoate + H2O <=> (S)-Ureidoglycolate + Urea (R02422, EC 3.5.3.4). Catalysed by allantoicase: PSEBR_a4186.

Further reactions
- D-Ribose 5-phosphate => 5-Phospho-alpha-D-ribose 1-diphosphate. ATP + D-Ribose 5-phosphate <=> AMP + 5-Phospho-alpha-D-ribose 1-diphosphate (R01049, EC 2.7.6.1). Catalysed by ribose-phosphate pyrophosphokinase: PSEBR_a3050, PSEBR_a4763.
- 1-(5'-Phosphoribosyl)-5-amino-4-imidazolecarboxamide <=> 5-Amino-4-imidazolecarboxyamide. 1-(5'-Phosphoribosyl)-5-amino-4-imidazolecarboxamide + Diphosphate <=> 5-Amino-4-imidazolecarboxyamide + 5-Phospho-alpha-D-ribose 1-diphosphate (R04378, EC 2.4.2.7). Catalysed by adenine phosphoribosyltransferase: PSEBR_a1716.
- AMP => Adenine. AMP + H2O <=> Adenine + D-Ribose 5-phosphate (R00182, EC 3.2.2.4). Catalysed by AMP nucleosidase: PSEBR_a4936; pyrimidine/purine-5'-nucleotide nucleosidase: PSEBR_a3435.
- Adenine => Hypoxanthine. Adenine + H2O <=> Hypoxanthine + Ammonia (R01244, EC 3.5.4.2). Catalysed by adenine deaminase: PSEBR_a666.
- Hypoxanthine => IMP. IMP + Diphosphate <=> Hypoxanthine + 5-Phospho-alpha-D-ribose 1-diphosphate (R01132, EC 2.4.2.8). Catalysed by hypoxanthine phosphoribosyltransferase: PSEBR_a4743.
- dAMP <=> dADP. ATP + dAMP <=> ADP + dADP (R01547, EC 2.7.4.3). Catalysed by adenylate kinase: PSEBR_a1034.
- dAMP <=> Deoxyadenosine. dAMP + H2O <=> Deoxyadenosine + Orthophosphate (R02088, EC 3.1.3.5). Catalysed by 5'-nucleotidase: PSEBR_a1609; 5'/3'-nucleotidase: putative acid phosphatase.
- AMP <=> Adenine. AMP + Diphosphate <=> Adenine + 5-Phospho-alpha-D-ribose 1-diphosphate (R00190, EC 2.4.2.7). Catalysed by adenine phosphoribosyltransferase: PSEBR_a1716.
- Adenosine <=> Adenine. Adenosine + Orthophosphate <=> Adenine + alpha-D-Ribose 1-phosphate (R01561, EC 2.4.2.1). Catalysed by purine-nucleoside/S-methyl-5'-thioadenosine phosphorylase / adenosine deaminase: PSEBR_a4840; purine/pyrimidine-nucleoside phosphorylase: PSEBR_a1657.
- Xanthine => Xanthosine 5'-phosphate. Xanthosine 5'-phosphate + Diphosphate <=> Xanthine + 5-Phospho-alpha-D-ribose 1-diphosphate (R02142, EC 2.4.2.22, 2.4.2.8). Catalysed by hypoxanthine phosphoribosyltransferase: PSEBR_a4743; xanthine phosphoribosyltransferase: PSEBR_a5502.
- Xanthosine 5'-phosphate => Xanthosine. Xanthosine 5'-phosphate + H2O <=> Xanthosine + Orthophosphate (R02719, EC 3.1.3.5). Catalysed by 5'-nucleotidase: PSEBR_a1609; 5'/3'-nucleotidase: putative acid phosphatase.
- Xanthosine <=> Xanthine. Xanthosine + Orthophosphate <=> Xanthine + alpha-D-Ribose 1-phosphate (R02297, EC 2.4.2.1). Catalysed by purine/pyrimidine-nucleoside phosphorylase: PSEBR_a1657.
- (S)-Allantoin <=> (R)(-)-Allantoin (R03925, EC 5.1.99.3). Catalysed by allantoin racemase: PSEBR_a3967.
- (S)-Ureidoglycolate <=> Urea + Glyoxylate. (S)-Ureidoglycolate <=> Glyoxylate + Urea (R00776, EC 4.3.2.3). Catalysed by ureidoglycolate lyase: PSEBR_a4187; ureidoglycolate lyase: PSEBR_a2334.
- Urea => HCO3- + Ammonia. Urea + 2 H2O <=> HCO3- + 2 Ammonia (R13420, EC 3.5.1.5). Catalysed by urease subunit alpha: PSEBR_a594; urease subunit beta: PSEBR_a595; urease subunit gamma: PSEBR_a598.
- Carbamoyl phosphate => HCO3- + Ammonia. ATP + Ammonia + HCO3- <=> ADP + Carbamoyl phosphate + H2O (R00150, EC 2.7.2.2). Catalysed by carbamate kinase: PSEBR_a1196.
- P1,P4-Bis(5'-adenosyl)tetraphosphate => ADP. P1,P4-Bis(5'-adenosyl)tetraphosphate + H2O <=> 2 ADP (R00125, EC 3.6.1.41). Catalysed by bis(5'-nucleosyl)-tetraphosphatase (symmetrical): PSEBR_a5140.
- ATP => AMP. ATP + H2O <=> AMP + Diphosphate (R00087, EC 3.6.1.9). Catalysed by nucleoside triphosphate diphosphatase: PSEBR_a4257.
- ATP => 3',5'-Cyclic AMP. ATP <=> 3',5'-Cyclic AMP + Diphosphate (R00089, EC 4.6.1.1). Catalysed by adenylate cyclase, class 1: PSEBR_a5482.
- 3',5'-Cyclic AMP => AMP. 3',5'-Cyclic AMP + H2O <=> AMP (R00191, EC 3.1.4.53). Catalysed by 3',5'-cyclic-AMP phosphodiesterase: PSEBR_a517, PSEBR_a2857.
- ATP => dATP. ATP + Formate <=> dATP + CO2 + H2O (R11634, EC 1.1.98.6). Catalysed by ribonucleoside-triphosphate reductase (formate): PSEBR_a3142.
- Guanine => GMP. GMP + Diphosphate <=> Guanine + 5-Phospho-alpha-D-ribose 1-diphosphate (R01229, EC 2.4.2.22, 2.4.2.8). Catalysed by hypoxanthine phosphoribosyltransferase: PSEBR_a4743; xanthine phosphoribosyltransferase: PSEBR_a5502.
- dGTP => dGMP. dGTP + H2O <=> dGMP + Diphosphate (R01855, EC 3.6.1.-). Catalysed by XTP/dITP diphosphohydrolase: PSEBR_a5328.
- dGMP <=> Deoxyguanosine. dGMP + H2O <=> Deoxyguanosine + Orthophosphate (R01968, EC 3.1.3.5). Catalysed by 5'-nucleotidase: PSEBR_a1609; 5'/3'-nucleotidase: putative acid phosphatase.
- dGMP <=> dGDP. ATP + dGMP <=> ADP + dGDP (R02090, EC 2.7.4.8). Catalysed by guanylate kinase: PSEBR_a5530.
- N6-Succino-2-amino-2'-deoxyadenylate => dZMP. N6-Succino-2-amino-2'-deoxyadenylate <=> dZMP + Fumarate (R12851, EC 4.3.2.2). Catalysed by adenylosuccinate lyase: PSEBR_a3576.
- dZMP => dZDP. dZMP + ATP <=> dZDP + ADP (R12852, EC 2.7.4.8). Catalysed by guanylate kinase: PSEBR_a5530.
- dZDP => dZTP. dZDP + ATP <=> dZTP + ADP (R12853, EC 2.7.4.6). Catalysed by nucleoside-diphosphate kinase: PSEBR_a932.
- dGTP => Deoxyguanosine. dGTP + H2O <=> Deoxyguanosine + Triphosphate (R01856, EC 3.1.5.1). Catalysed by dGTPase: PSEBR_a1639.
- GTP => GMP. GTP + H2O <=> GMP + Diphosphate (R00426, EC 3.6.1.9). Catalysed by nucleoside triphosphate diphosphatase: PSEBR_a4257.
- GTP => Guanosine 3'-diphosphate 5'-triphosphate. ATP + GTP <=> AMP + Guanosine 3'-diphosphate 5'-triphosphate (R00429, EC 2.7.6.5). Catalysed by GTP pyrophosphokinase: PSEBR_a4258; GTP diphosphokinase / guanosine-3',5'-bis(diphosphate) 3'-diphosphatase: PSEBR_a5532.
- Guanosine 3'-diphosphate 5'-triphosphate <=> Guanosine 3',5'-bis(diphosphate). Guanosine 3'-diphosphate 5'-triphosphate + H2O <=> Guanosine 3',5'-bis(diphosphate) + Orthophosphate (R03409, EC 3.6.1.11, 3.6.1.40). Catalysed by exopolyphosphatase / guanosine-5'-triphosphate,3'-diphosphate pyrophosphatase: PSEBR_a5455, PSEBR_a2443.
- Guanosine 3',5'-bis(diphosphate) <=> GDP. Guanosine 3',5'-bis(diphosphate) + H2O <=> GDP + Diphosphate (R00336, EC 3.1.7.2). Catalysed by GTP diphosphokinase / guanosine-3',5'-bis(diphosphate) 3'-diphosphatase: PSEBR_a5532.
- GTP => 3',5'-Cyclic GMP. GTP <=> 3',5'-Cyclic GMP + Diphosphate (R00434, EC 4.6.1.1). Catalysed by adenylate cyclase, class 1: PSEBR_a5482.
- GTP => dGTP. GTP + Formate <=> dGTP + CO2 + H2O (R11633, EC 1.1.98.6). Catalysed by ribonucleoside-triphosphate reductase (formate): PSEBR_a3142.
- IDP <=> ITP. ATP + IDP <=> ADP + ITP (R00722, EC 2.7.4.6). Catalysed by nucleoside-diphosphate kinase: PSEBR_a932.
- ITP => IMP. ITP + H2O <=> IMP + Diphosphate (R00720, EC 3.6.1.66). Catalysed by XTP/dITP diphosphohydrolase: PSEBR_a5328; nucleoside triphosphate diphosphatase: PSEBR_a4257.
- ADP-ribose => D-Ribose 5-phosphate. ADP-ribose + H2O <=> AMP + D-Ribose 5-phosphate (R01054, EC 3.6.1.13, 3.6.1.-). Catalysed by ADP-ribose diphosphatase: PSEBR_a515; ADP compounds hydrolase: PSEBR_a299.
- alpha-D-Ribose 1-phosphate <=> D-Ribose 5-phosphate (R01057, EC 5.4.2.2). Catalysed by phosphoglucomutase: PSEBR_a3020; phosphomannomutase / phosphoglucomutase: PSEBR_a5523.
- XTP => Xanthosine 5'-phosphate. XTP + H2O <=> Xanthosine 5'-phosphate + Diphosphate (R02720, EC 3.6.1.66). Catalysed by XTP/dITP diphosphohydrolase: PSEBR_a5328.
- dIDP <=> dITP. ATP + dIDP <=> ADP + dITP (R03530, EC 2.7.4.6). Catalysed by nucleoside-diphosphate kinase: PSEBR_a932.
- dITP => 2'-Deoxyinosine 5'-phosphate. dITP + H2O <=> 2'-Deoxyinosine 5'-phosphate + Diphosphate (R03531, EC 3.6.1.66). Catalysed by XTP/dITP diphosphohydrolase: PSEBR_a5328.
- 3'-AMP => Adenosine. 3'-AMP + H2O <=> Adenosine + Orthophosphate (R01562, EC 3.1.3.6). Catalysed by 5'/3'-nucleotidase: putative acid phosphatase.
- Guanosine 3'-phosphate => Guanosine. Guanosine 3'-phosphate + H2O <=> Guanosine + Orthophosphate (R02148, EC 3.1.3.6). Catalysed by 5'/3'-nucleotidase: putative acid phosphatase.
- Sulfate => Adenylyl sulfate. ATP + Sulfate <=> Diphosphate + Adenylyl sulfate (R00529, EC 2.7.7.4). Catalysed by bifunctional enzyme CysN/CysC: PSEBR_a4725; sulfate adenylyltransferase subunit 2: PSEBR_a4726.
- Adenylyl sulfate => 3'-Phosphoadenylyl sulfate. ATP + Adenylyl sulfate <=> ADP + 3'-Phosphoadenylyl sulfate (R00509, EC 2.7.1.25). Catalysed by adenylylsulfate kinase: PSEBR_a500; bifunctional enzyme CysN/CysC: PSEBR_a4725.

Modules complete in this genome
- De novo purine biosynthesis, PRPP + glutamine => IMP (M00048)
- Adenine ribonucleotide biosynthesis, IMP => ADP,ATP (M00049)
- Guanine ribonucleotide biosynthesis, IMP => GDP,GTP (M00050)
- Deoxyribonucleotide biosynthesis, ADP/GDP/CDP/UDP => dATP/dGTP/dCTP/dUTP (M00053)
- PRPP biosynthesis, ribose-5P => PRPP (M00005)
- Guanine ribonucleotide degradation, GMP => Urate (M00959)
- Adenine ribonucleotide degradation, AMP => Urate (M00958)
